Organism: Aliiruegeria lutimaris. Proteins placed by automatic annotation (unreviewed entries).

Sub-pathway: D-ribose 5-phosphate from beta-D-ribopyranose
Step 1 of 2: D-ribose pyranase (EC 5.4.99.62). Genes: rbsD (SAMN04488026_101134, A0A1G8QKZ3)
  beta-D-ribopyranose = beta-D-ribofuranose [RHEA:25432]
Step 2 of 2: ribokinase (EC 2.7.1.15). Genes: rbsK (SAMN04488026_100747, A0A1G8NF33), rbsK (SAMN04488026_101132, A0A1G8QKZ9), rbsK (SAMN04488026_106913, A0A1G9HMZ2), rbsK (SAMN04488026_106926, A0A1G9HNI6)
  D-ribose + ATP = D-ribose 5-phosphate + ADP + H(+) [RHEA:13697]

Pathway: D-ribose degradation (carbohydrate metabolism) in Aliiruegeria lutimaris.
